One subsystem of EMBL GEMs Bacillus abyssalis DSM 25875, a genome-scale metabolic model of Bacillus abyssalis DSM 25875: 3 reactions and 4 genes.
The model file names no subsystems; reactions are grouped by the subsystem or pathway that their identifiers have in BiGG, VMH, KEGG or MetaCyc, so a group may be only a fragment of its pathway.

reaction | equation | compartment | EC | gene rule | PMID
Nicotinate-mononucleotide adenylyltransferase | ATP + Deamino-NAD+ + L-Glutamine + H2O -> AMP + L-Glutamate + H+ + NAD+ + Diphosphate | cytosol | 6.3.5.1 | WP_078413870.1 | -
Nicotinamide ribonucleotide phosphohydrolase | H2O + NMN -> Phosphate + N Ribosylnicotinamide C11H15N2O5 | cytosol | 3.1.3.5 | WP_078409260.1 | -
Purine nucleoside phosphorylase | Phosphate + N Ribosylnicotinamide C11H15N2O5 <-> H+ + Nicotinamide + Alpha-D-Ribose 1-phosphate | cytosol | 2.4.2.1 | WP_078409756.1 or WP_078413660.1 | -

Subsystem: NAD Metabolism